# Riboflavin metabolism - Aspergillus puulaauensis
KEGG pathway apuu00740
Organism: Aspergillus puulaauensis (Eukaryotes > Fungi > Ascomycetes > Eurotiomycetes)
Derived from the reference map by orthology, which does not show that the pathway is active here.
Class: Metabolism > Metabolism of cofactors and vitamins

Riboflavin biosynthesis, fungi, GTP => riboflavin/FMN/FAD (module M00911, partly present)
1. GTP => 2,5-Diamino-6-(5-phospho-D-ribosylamino)pyrimidin-4(3H)-one. GTP + 4 H2O <=> Formate + 2,5-Diamino-6-(5-phospho-D-ribosylamino)pyrimidin-4(3H)-one + 2 Orthophosphate (R00425, EC 3.5.4.25). Catalysed by GTP cyclohydrolase II: RIB1 (APUU_11357A).
2. 2,5-Diamino-6-(5-phospho-D-ribosylamino)pyrimidin-4(3H)-one => 2,5-Diamino-6-(5-phospho-D-ribitylamino)pyrimidin-4(3H)-one. 2,5-Diamino-6-(5-phospho-D-ribosylamino)pyrimidin-4(3H)-one + NADH + H+ <=> 2,5-Diamino-6-(5-phospho-D-ribitylamino)pyrimidin-4(3H)-one + NAD+ (R09375, EC 1.1.1.302). Catalysed by 2,5-diamino-6-(ribosylamino)-4(3H)-pyrimidinone 5'-phosphate reductase: RIB7_1 (APUU_10865S), RIB7_2 (APUU_80640A). Alternatively: 2,5-Diamino-6-(5-phospho-D-ribosylamino)pyrimidin-4(3H)-one + NADPH + H+ <=> 2,5-Diamino-6-(5-phospho-D-ribitylamino)pyrimidin-4(3H)-one + NADP+ (R09376, EC 1.1.1.302). Catalysed by 2,5-diamino-6-(ribosylamino)-4(3H)-pyrimidinone 5'-phosphate reductase: RIB7_1, RIB7_2.
3. 2,5-Diamino-6-(5-phospho-D-ribitylamino)pyrimidin-4(3H)-one => 5-Amino-6-(5'-phospho-D-ribitylamino)uracil. Reaction R09377. No gene is listed for this step.
4. 5-Amino-6-(5'-phospho-D-ribitylamino)uracil => 5-Amino-6-(1-D-ribitylamino)uracil. Reaction R07280. No gene is listed for this step.
5. New starting compound: D-Ribulose 5-phosphate => L-3,4-Dihydroxybutan-2-one 4-phosphate. D-Ribulose 5-phosphate <=> L-3,4-Dihydroxybutan-2-one 4-phosphate + Formate (R07281, EC 4.1.99.12). Catalysed by 3,4-dihydroxy 2-butanone 4-phosphate synthase: RIB3 (APUU_40834S).
6. 5-Amino-6-(1-D-ribitylamino)uracil + L-3,4-Dihydroxybutan-2-one 4-phosphate => 6,7-Dimethyl-8-(D-ribityl)lumazine. Reaction R04457. No gene is listed for this step.
7. 6,7-Dimethyl-8-(D-ribityl)lumazine => Riboflavin. 2 6,7-Dimethyl-8-(D-ribityl)lumazine <=> Riboflavin + 5-Amino-6-(1-D-ribitylamino)uracil (R00066, EC 2.5.1.9). Catalysed by riboflavin synthase: RIB5 (APUU_60476S).
8. Riboflavin => FMN. ATP + Riboflavin <=> ADP + FMN (R00549, EC 2.7.1.26). Catalysed by riboflavin kinase: FMN1 (APUU_80579A).
9. FMN => FAD. ATP + FMN <=> Diphosphate + FAD (R00161, EC 2.7.7.2). Catalysed by FAD synthetase: APUU_11494A.

Further reactions
* FMN => Riboflavin. FMN + H2O <=> Riboflavin + Orthophosphate (R00548, EC 3.1.3.2). Catalysed by acid phosphatase: APUU_10551S, APUU_11524S, APUU_40292S, APUU_50836S, APUU_80750A.
* Dimethylallyl phosphate + Reduced FMN => Prenylated FMNH2. Dimethylallyl phosphate + Reduced FMN <=> Prenylated FMNH2 + Orthophosphate (R11225, EC 2.5.1.129). Catalysed by flavin prenyltransferase: PAD1 (APUU_80778A).
* Dimethylallyl diphosphate => Dimethylallyl phosphate. Dimethylallyl diphosphate + H2O <=> Dimethylallyl phosphate + Orthophosphate (R12896, EC 3.6.1.-). Catalysed by ADP-ribose diphosphatase: APUU_80167A.
